# Cytoskeleton organisation > microfilament network > actin-membrane compartment interaction > NET-type actin-membrane nexus protein families

Organism: Triticum turgidum
Source: MapMan bin assignment (PLAZA 5.0)

Cytoskeleton organisation > microfilament network > actin-membrane compartment interaction > NET-type actin-membrane nexus protein families > actin-binding protein (NET1) (8):
TRITD5Av1G199700, TRITD5Bv1G025760, TRITD5Bv1G194510, TRITD1Bv1G080430, TRITD5Av1G024620, TRITD4Bv1G165020, TRITD4Av1G009540, TRITD1Av1G083160

Cytoskeleton organisation > microfilament network > actin-membrane compartment interaction > NET-type actin-membrane nexus protein families > actin-binding protein (NET2) (8):
TRITD1Bv1G018210, TRITD2Bv1G025260, TRITD2Av1G019050, TRITD1Bv1G165140, TRITD1Av1G014100, TRITD3Av1G287050, TRITD3Bv1G282780, TRITD1Av1G179000

Cytoskeleton organisation > microfilament network > actin-membrane compartment interaction > NET-type actin-membrane nexus protein families > actin-binding protein (NET3) (2):
TRITD2Av1G034270, TRITD2Bv1G043180

Cytoskeleton organisation > microfilament network > actin-membrane compartment interaction > NET-type actin-membrane nexus protein families > actin-binding protein (NET4) (4):
TRITD3Av1G028380, TRITD3Av1G028390, TRITD3Bv1G032780, TRITD3Bv1G032800

Identifier: 20.2.5.1
Parent bin: Cytoskeleton organisation > microfilament network > actin-membrane compartment interaction
Child terms with annotated genes: Cytoskeleton organisation > microfilament network > actin-membrane compartment interaction > NET-type actin-membrane nexus protein families > actin-binding protein (NET1) (8); Cytoskeleton organisation > microfilament network > actin-membrane compartment interaction > NET-type actin-membrane nexus protein families > actin-binding protein (NET2) (8); Cytoskeleton organisation > microfilament network > actin-membrane compartment interaction > NET-type actin-membrane nexus protein families > actin-binding protein (NET3) (2); Cytoskeleton organisation > microfilament network > actin-membrane compartment interaction > NET-type actin-membrane nexus protein families > actin-binding protein (NET4) (4)
